MapMan bin: Phytohormone action > signalling peptides > CRP (cysteine-rich-peptide) category
Species: Davidia involucrata
Database: MapMan bin assignment (PLAZA 5.0)
Identifier: 11.10.2
Parent bin: Phytohormone action > signalling peptides
Child terms with annotated genes: Phytohormone action > signalling peptides > CRP (cysteine-rich-peptide) category > GASA/GAST-peptide activity (16); Phytohormone action > signalling peptides > CRP (cysteine-rich-peptide) category > STIG1-peptide activity (10); Phytohormone action > signalling peptides > CRP (cysteine-rich-peptide) category > EPF/EPFL-peptide activity (18); Phytohormone action > signalling peptides > CRP (cysteine-rich-peptide) category > RALF/RALFL-peptide activity (34); Phytohormone action > signalling peptides > CRP (cysteine-rich-peptide) category > EC1-peptide activity (2)

Phytohormone action > signalling peptides > CRP (cysteine-rich-peptide) category > GASA/GAST-peptide activity (16):
Dinv01638, Dinv05596, Dinv09176, Dinv19033, Dinv20694, Dinv24906, Dinv28210, Dinv31114, Dinv31842, Dinv33759, Dinv36203, Dinv38712, Dinv39235, Dinv40378, Dinv41979, Dinv44989

Phytohormone action > signalling peptides > CRP (cysteine-rich-peptide) category > STIG1-peptide activity (10):
- Dinv13928
- Dinv14922
- Dinv20086
- Dinv20087
- Dinv20088
- Dinv20093
- Dinv29759
- Dinv40782
- Dinv40787
- Dinv44367

Phytohormone action > signalling peptides > CRP (cysteine-rich-peptide) category > EPF/EPFL-peptide activity (18):
Dinv01224, Dinv12268, Dinv13213, Dinv14043, Dinv22382, Dinv22940, Dinv23066, Dinv23680, Dinv26977, Dinv28720, Dinv28817, Dinv30607, Dinv36784, Dinv37897, Dinv38125, Dinv42236, Dinv44574, Dinv44720

Phytohormone action > signalling peptides > CRP (cysteine-rich-peptide) category > RALF/RALFL-peptide activity (34):
Dinv00750 Dinv04735 Dinv05824 Dinv08332 Dinv15588 Dinv15596 Dinv16743 Dinv16960 Dinv17323 Dinv19647 Dinv19718 Dinv20129 Dinv20184 Dinv25357 Dinv26421 Dinv27197 Dinv29741 Dinv29994 Dinv30041 Dinv30805 Dinv31392 Dinv33839 Dinv33841 Dinv33850 Dinv34921
Dinv34922 Dinv34927 Dinv35246 Dinv38165 Dinv38183 Dinv39838 Dinv40341 Dinv40573 Dinv44382

Phytohormone action > signalling peptides > CRP (cysteine-rich-peptide) category > EC1-peptide activity (2):
- Dinv02717
- Dinv25879
